A KEGG organism pathway
Organism: Slackia exigua (Prokaryotes > Bacteria > Actinomycetota > Slackia)
Genes are placed on KEGG's reference pathway by orthology. The organism may not use every step.
Only part of this genome's gene assignments is listed here.

[Reactions]
- L-Tyrosine => L-Tyrosyl-tRNA(Tyr). ATP + L-Tyrosine + tRNA(Tyr) <=> AMP + Diphosphate + L-Tyrosyl-tRNA(Tyr) (R02918, EC 6.1.1.1). Catalysed by tyrosyl-tRNA synthetase: tyrS (M1L65_02545).
- L-Arginine => L-Arginyl-tRNA(Arg). ATP + L-Arginine + tRNA(Arg) <=> AMP + Diphosphate + L-Arginyl-tRNA(Arg) (R03646, EC 6.1.1.19). Catalysed by arginyl-tRNA synthetase: argS (M1L65_00935).
- L-Asparaginyl-tRNA(Asn) => L-Aspartyl-tRNA(Asn). L-Asparaginyl-tRNA(Asn) + L-Glutamate + Orthophosphate + ADP <=> L-Aspartyl-tRNA(Asn) + L-Glutamine + ATP + H2O (R04212, EC 6.3.5.6). Catalysed by aspartyl-tRNA(Asn)/glutamyl-tRNA(Gln) amidotransferase subunit B: gatB (M1L65_06795); aspartyl-tRNA(Asn)/glutamyl-tRNA(Gln) amidotransferase subunit C: gatC (M1L65_06805).
- L-Cysteine => L-Cysteinyl-tRNA(Cys). ATP + L-Cysteine + tRNA(Cys) <=> AMP + Diphosphate + L-Cysteinyl-tRNA(Cys) (R03650, EC 6.1.1.16). Catalysed by cysteinyl-tRNA synthetase: cysS (M1L65_06965).
- Glutaminyl-tRNA => L-Glutamyl-tRNA(Gln). Glutaminyl-tRNA + L-Glutamate + Orthophosphate + ADP <=> L-Glutamyl-tRNA(Gln) + L-Glutamine + ATP + H2O (R03905, EC 6.3.5.7). Catalysed by aspartyl-tRNA(Asn)/glutamyl-tRNA(Gln) amidotransferase subunit B: gatB; aspartyl-tRNA(Asn)/glutamyl-tRNA(Gln) amidotransferase subunit C: gatC.
- Glycine => Glycyl-tRNA(Gly). ATP + Glycine + tRNA(Gly) <=> AMP + Diphosphate + Glycyl-tRNA(Gly) (R03654, EC 6.1.1.14). Catalysed by glycyl-tRNA synthetase beta chain: glyS (M1L65_04220).
- L-Histidine => L-Histidyl-tRNA(His). ATP + L-Histidine + tRNA(His) <=> AMP + Diphosphate + L-Histidyl-tRNA(His) (R03655, EC 6.1.1.21). Catalysed by histidyl-tRNA synthetase: hisS (M1L65_07435).
- L-Isoleucine => L-Isoleucyl-tRNA(Ile). ATP + L-Isoleucine + tRNA(Ile) <=> AMP + Diphosphate + L-Isoleucyl-tRNA(Ile) (R03656, EC 6.1.1.5). Catalysed by isoleucyl-tRNA synthetase: ileS (M1L65_04165).
- L-Leucine => L-Leucyl-tRNA. ATP + L-Leucine + tRNA(Leu) <=> AMP + Diphosphate + L-Leucyl-tRNA (R03657, EC 6.1.1.4). Catalysed by leucyl-tRNA synthetase: leuS (M1L65_01485).
- L-Lysine => L-Lysyl-tRNA. ATP + L-Lysine + tRNA(Lys) <=> AMP + Diphosphate + L-Lysyl-tRNA (R03658, EC 6.1.1.6). Catalysed by lysyl-tRNA synthetase, class II: lysS (M1L65_06990).
- L-Methionyl-tRNA + 10-Formyltetrahydrofolate <=> Tetrahydrofolate + N-Formylmethionyl-tRNA (R03940, EC 2.1.2.9). Catalysed by methionyl-tRNA formyltransferase: fmt (M1L65_04675).
- L-Phenylalanine => L-Phenylalanyl-tRNA(Phe). ATP + L-Phenylalanine + tRNA(Phe) <=> AMP + Diphosphate + L-Phenylalanyl-tRNA(Phe) (R03660, EC 6.1.1.20). Catalysed by phenylalanyl-tRNA synthetase alpha chain: pheS (M1L65_06580); phenylalanyl-tRNA synthetase beta chain: pheT (M1L65_06575).
- L-Serine => L-Seryl-tRNA(Ser). ATP + L-Serine + tRNA(Ser) <=> AMP + Diphosphate + L-Seryl-tRNA(Ser) (R03662, EC 6.1.1.11). Catalysed by seryl-tRNA synthetase: serS (M1L65_08095).
- L-Threonine => L-Threonyl-tRNA(Thr). ATP + L-Threonine + tRNA(Thr) <=> AMP + Diphosphate + L-Threonyl-tRNA(Thr) (R03663, EC 6.1.1.3). Catalysed by threonyl-tRNA synthetase: thrS (M1L65_06115).
- L-Tryptophan => L-Tryptophanyl-tRNA(Trp). ATP + L-Tryptophan + tRNA(Trp) <=> AMP + Diphosphate + L-Tryptophanyl-tRNA(Trp) (R03664, EC 6.1.1.2). Catalysed by tryptophanyl-tRNA synthetase: trpS (M1L65_02040).
- L-Aspartate => L-Aspartyl-tRNA(Asp). tRNA(Asp) + L-Aspartate + ATP <=> L-Aspartyl-tRNA(Asp) + Diphosphate + AMP (R05577, EC 6.1.1.12). Catalysed by aspartyl-tRNA synthetase: aspS (M1L65_07430).
- L-Glutamate => L-Glutamyl-tRNA(Glu). tRNA(Glu) + L-Glutamate + ATP <=> L-Glutamyl-tRNA(Glu) + Diphosphate + AMP (R05578, EC 6.1.1.17). Catalysed by glutamyl-tRNA synthetase: gluQRS (M1L65_04380), gltX (M1L65_04705).
- L-Serine => L-Seryl-tRNA(Sec). ATP + L-Serine + tRNA(Sec) <=> AMP + Diphosphate + L-Seryl-tRNA(Sec) (R08218, EC 6.1.1.11). Catalysed by seryl-tRNA synthetase: serS.

[Other genes on the map]
- M1L65_03650: tRNA-His [K14226]

The pathway described above: Aminoacyl-tRNA biosynthesis - Slackia exigua
KEGG pathway seig00970
Class: Genetic Information Processing > Translation
